Pathway: Pentose and glucuronate interconversions - Cardiocondyla obscurior
KEGG pathway cobs00040
Organism: Cardiocondyla obscurior (Eukaryotes > Animals > Insects > Hymenoptera)
The steps and any description are KEGG's general ones. This genome's genes are matched to them by orthology.
Only part of this genome's gene assignments is listed here.
Class: Metabolism > Carbohydrate metabolism

[Glucuronate pathway (uronate pathway) (module M00014, complete in this genome)]
Step 1: UDP-glucose <=> UDP-glucuronate. UDP-glucose + H2O + 2 NAD+ <=> UDP-glucuronate + 2 NADH + 2 H+ (R00286, EC 1.1.1.22). Catalysed by UDPglucose 6-dehydrogenase: Sgl (139110501).
Step 2: UDP-glucuronate <=> beta-D-Glucuronoside. UDP-glucuronate + ROH <=> UDP + beta-D-Glucuronoside (R01383, EC 2.4.1.17). Catalysed by glucuronosyltransferase: 139101626, 139102398, 139104316, 139111804, 139113266, 139113777.
Step 3: beta-D-Glucuronoside => D-Glucuronate. H2O + beta-D-Glucuronoside <=> D-Glucuronate + Alcohol (R01478, EC 3.2.1.31). Catalysed by beta-glucuronidase: 139111277.
Step 4: D-Glucuronate <=> L-Gulonate. L-Gulonate + NADP+ <=> D-Glucuronate + NADPH + H+ (R01481, EC 1.1.1.2). Catalysed by alcohol dehydrogenase (NADP+): 139102091.
Step 5: L-Gulonate <=> 3-Dehydro-L-gulonate. L-Gulonate + NAD+ <=> 3-Dehydro-L-gulonate + NADH + H+ (R02640, EC 1.1.1.45). Catalysed by L-gulonate 3-dehydrogenase: Had1 (139105148).
Step 6: 3-Dehydro-L-gulonate <=> L-Xylulose. Reaction R01905.
Step 7: L-Xylulose <=> Xylitol. Xylitol + NADP+ <=> L-Xylulose + NADPH + H+ (R01904, EC 1.1.1.10). Catalysed by L-xylulose reductase: 139111431.
Step 8: Xylitol <=> D-Xylulose. Xylitol + NAD+ <=> D-Xylulose + NADH + H+ (R01896, EC 1.1.1.14). Catalysed by L-iditol 2-dehydrogenase: 139107467.
Step 9: D-Xylulose <=> D-Xylulose 5-phosphate. ATP + D-Xylulose <=> ADP + D-Xylulose 5-phosphate (R01639, EC 2.7.1.17). Catalysed by xylulokinase: 139103032.

[Further reactions]
* D-Glucose 1-phosphate => UDP-glucose. UTP + D-Glucose 1-phosphate <=> Diphosphate + UDP-glucose (R00289, EC 2.7.7.9). Catalysed by UTP--glucose-1-phosphate uridylyltransferase: Ugp (139104406).
* Xylitol <=> D-Xylose. Xylitol + NADP+ <=> D-Xylose + NADPH + H+ (R01431, EC 1.1.1.21). Catalysed by aldehyde reductase: 139110737.
* D-Xylose => D-Xylonolactone. D-Xylose + NADP+ <=> D-Xylonolactone + NADPH + H+ (R01430, EC 1.1.1.179). Catalysed by dihydrodiol dehydrogenase / D-xylose 1-dehydrogenase (NADP): 139113420.
* D-Ribulose 5-phosphate <=> D-Xylulose 5-phosphate (R01529, EC 5.1.3.1). Catalysed by ribulose-phosphate 3-epimerase: Rpe (139103672).
* D-Ribulose <=> D-Ribulose 5-phosphate. ATP + D-Ribulose <=> ADP + D-Ribulose 5-phosphate (R01526, EC 2.7.1.47). Catalysed by D-ribulokinase: 139113757.
* L-Arabitol <=> L-Arabinose. L-Arabitol + NAD+ <=> L-Arabinose + NADH + H+ (R01758, EC 1.1.1.21). Catalysed by aldehyde reductase: 139110737.
* L-Arabitol <=> L-Arabinose. L-Arabitol + NADP+ <=> L-Arabinose + NADPH + H+ (R01759, EC 1.1.1.21). Catalysed by aldehyde reductase: 139110737.

[Modules complete in this genome]
* Glucuronate pathway (uronate pathway) (M00014)
